# Cellular respiration > glycolysis

Organism: Panicum hallii
Source: MapMan bin assignment (PLAZA 5.0)

Cellular respiration > glycolysis > cytosolic glycolysis (28):
Pahal.4G354700, Pahal.1G295000, Pahal.6G216400, Pahal.5G052200, Pahal.6G020000, Pahal.1G370500, Pahal.4G087000, Pahal.5G166600, Pahal.5G473400, Pahal.3G207300, Pahal.2G216000, Pahal.5G533200, Pahal.5G411500, Pahal.4G324800, Pahal.6G019900, Pahal.1G050900, Pahal.4G273900, Pahal.9G520300, Pahal.3G113600, Pahal.1G195000, Pahal.9G481800, Pahal.7G338100, Pahal.4G240800, Pahal.4G050900, Pahal.6G152500,
Pahal.5G505400, Pahal.5G094900, Pahal.3G144500

Cellular respiration > glycolysis > methylglyoxal degradation (8):
Pahal.2G331700, Pahal.2G033800, Pahal.7G047950, Pahal.7G333400, Pahal.1G127500, Pahal.3G073600, Pahal.6G060900, Pahal.9G477900

Identifier: 2.1
Parent bin: Cellular respiration
Child terms with annotated genes: Cellular respiration > glycolysis > cytosolic glycolysis (28); Cellular respiration > glycolysis > methylglyoxal degradation (8)
